# Glycerolipid metabolism - Staphylococcus succinus
KEGG pathway ssuc00561
Organism: Staphylococcus succinus (Prokaryotes > Bacteria > Bacilli > Staphylococcus)
Derived from the reference map by orthology, which does not show that the pathway is active here.
Only part of this genome's gene assignments is listed here.
Class: Metabolism > Lipid metabolism

[Reactions]
  Glycerol => sn-Glycerol 3-phosphate. ATP + Glycerol <=> ADP + sn-Glycerol 3-phosphate (R00847, EC 2.7.1.30). Catalysed by glycerol kinase: glpK (ACSSAF_08065).
  Diglucosyldiacylglycerol => Glycerophosphoglycoglycerolipid. Phosphatidylglycerol + Diglucosyldiacylglycerol <=> 1,2-Diacyl-sn-glycerol + Glycerophosphoglycoglycerolipid (R05081, EC 2.7.8.20). Catalysed by lipoteichoic acid synthase: ltaS (ACSSAF_10605).
  alpha-Kojibiosyldiacylglycerol => Glycerophosphoglycoglycerolipid. Phosphatidylglycerol + alpha-Kojibiosyldiacylglycerol <=> 1,2-Diacyl-sn-glycerol + Glycerophosphoglycoglycerolipid (R10849, EC 2.7.8.20). Catalysed by lipoteichoic acid synthase: ltaS.
  Glycerone => Glycerone phosphate. Phosphoenolpyruvate + Glycerone <=> Pyruvate + Glycerone phosphate (R01012, EC 2.7.1.121). Catalysed by phosphoenolpyruvate---glycerone phosphotransferase subunit DhaK: dhaK (ACSSAF_10935); phosphoenolpyruvate---glycerone phosphotransferase subunit DhaL: dhaL (ACSSAF_02730), dhaL (ACSSAF_10930); phosphoenolpyruvate---glycerone phosphotransferase subunit DhaM: dhaM (ACSSAF_10925).
  Acyl-[acyl-carrier protein] => Acyl phosphate. Acyl-[acyl-carrier protein] + Orthophosphate <=> Acyl phosphate + Acyl-carrier protein (R12240, EC 2.3.1.274). Catalysed by phosphate acyltransferase: plsX (ACSSAF_08450).
